# Photosynthesis > photophosphorylation > photosystem II > PS-II complex > oxygen-evolving center (OEC) extrinsic components > component OEC23/PsbP

Organism: Aquilegia oxysepala
Source: MapMan bin assignment (PLAZA 5.0)

Genes assigned to this bin (1):
- Aqoxy1G01593

Identifier: 1.1.1.2.2.2
Parent bin: Photosynthesis > photophosphorylation > photosystem II > PS-II complex > oxygen-evolving center (OEC) extrinsic components
